Organism: Triticum aestivum
Source: MapMan bin assignment (PLAZA 5.0)

Component (3):
- LOC123128534 (E3 ubiquitin-protein ligase COP1)
- LOC123138400 (E3 ubiquitin-protein ligase COP1)
- LOC123145654 (E3 ubiquitin-protein ligase COP1)

Regulator component (2):
LOC123062017, LOC123183200

MapMan bin: Protein homeostasis > ubiquitin-proteasome system > ubiquitin-fold protein conjugation > Cullin-based ubiquitylation complexes > CUL4-DDB1 E3 ubiquitin ligase complexes > substrate adaptor activities > COP1-SPA substrate adaptor subcomplex
Identifier: 19.2.2.8.3.4.4
Parent bin: Protein homeostasis > ubiquitin-proteasome system > ubiquitin-fold protein conjugation > Cullin-based ubiquitylation complexes > CUL4-DDB1 E3 ubiquitin ligase complexes > substrate adaptor activities
Child terms with annotated genes: Protein homeostasis > ubiquitin-proteasome system > ubiquitin-fold protein conjugation > Cullin-based ubiquitylation complexes > CUL4-DDB1 E3 ubiquitin ligase complexes > substrate adaptor activities > COP1-SPA substrate adaptor subcomplex > component COP1 (3); Protein homeostasis > ubiquitin-proteasome system > ubiquitin-fold protein conjugation > Cullin-based ubiquitylation complexes > CUL4-DDB1 E3 ubiquitin ligase complexes > substrate adaptor activities > COP1-SPA substrate adaptor subcomplex > regulator component SPA (2)
